protein > degradation > aspartate protease;protein > degradation
Chlamydomonas reinhardtii, MapMan bin assignment (MapMan 3, JGI v5.5)

Parent bin: protein > degradation > aspartate protease;protein

Genes assigned to this bin (2):
- CHLRE_07g332786v5 (uncharacterized protein)
- CHLRE_14g615500v5 (uncharacterized protein)
